Viral myocarditis - Ochotona princeps (American pika)
KEGG pathway opi05416
Organism: Ochotona princeps (American pika) (Eukaryotes > Animals > Mammals > Lagomorpha)
Derived from the reference map by orthology, which does not show that the pathway is active here.
Class: Human Diseases > Cardiovascular disease

Interactions and regulation (reference wiring, genes placed by orthology)
- Key: -> activation, -| inhibition, => induced expression, =| repressed expression, --- binding, -+- dissociation, ..> indirect effect, -/- lost interaction, ... state change.
- LAMA1/LAMA2 --- DAG1
- DAG1 --- DAG1
- DAG1 --- the complex of SGCD + SGCG + SGCB + SGCA/SGCE
- CD55 -> FYN; ABL1 (indirect effect)
- FYN -> CAV1 (phosphorylation)
- ABL1 -> RAC1 group (RAC1, RAC2, RAC3, 101527518 [RAC1])
- SSPN --- the complex of SGCD + SGCG + SGCB + SGCA/SGCE
- CAV3 --- NOS1
- NOS1 --- the complex of SNTA1/SNTB1/SNTB2 + DTNA
- CD40LG -> CD40
- CD80/CD86 -> CD28
- ICAM1 -> ITGAL/ITGB2
- CASP8 -> BID
- BID -> 101519014 [CYC] group (101519014 [CYC], 101526617 [CYC], 101527226 [CYC], 105941493 [CYC], 105941968 [CYC]) (indirect effect)
- 101519014 [CYC] group -> CASP9
- CASP9 -> CASP3

Genes
- CASP3 (101531640): caspase-3 isoform X1 [K02187; EC 3.4.22.56]
- CD40 (101522956): tumor necrosis factor receptor superfamily member 5 [K03160]
- CD40LG (101526084): CD40 ligand [K03161]
- EIF4G2 (101521420): translation initiation factor 4G [K03260]
- EIF4G1 (101524677): translation initiation factor 4G [K03260]
- EIF4G3 (101534007): translation initiation factor 4G [K03260]
- CD55 (101527614): complement decay-accelerating factor [K04006]
- 101527518: ras-related C3 botulinum toxin substrate 1-like [K04392]
- RAC1 (101532428): ras-related C3 botulinum toxin substrate 1 [K04392]
- CASP8 (101521762): caspase-8 [K04398; EC 3.4.22.61]
- CASP9 (101526499): caspase-9 [K04399; EC 3.4.22.62]
- CCND1 (101531631): G1/S-specific cyclin-D1 isoform X2 [K04503]
- BID (101530204): LOW QUALITY PROTEIN: BH3-interacting domain death agonist [K04726]
- CD80 (101527529): T-lymphocyte activation antigen CD80 [K05412]
- CD86 (101525081): T-lymphocyte activation antigen CD86 [K05413]
- LAMA1 (101521451): laminin subunit alpha-1 [K05637]
- LAMA2 (101523287): laminin subunit alpha-2 [K05637]
- ACTG1 (101518086): actin, cytoplasmic 2 [K05692]
- ACTB (101525072): actin, cytoplasmic 1 [K05692]
- FYN (101517134): tyrosine-protein kinase Fyn isoform X1 [K05703; EC 2.7.10.2]
- ITGAL (101536679): integrin alpha-L [K05718]
- DAG1 (101526389): dystroglycan 1 [K06265]
- CAV1 (101518490): caveolin-1 isoform X1 [K06278]
- ITGB2 (101518820): integrin beta-2 [K06464]
- CD28 (101517944): T-cell-specific surface glycoprotein CD28 [K06470]
- ICAM1 (101533287): intercellular adhesion molecule 1 [K06490]
- ABL1 (101517017): tyrosine-protein kinase ABL1 isoform X1 [K06619; EC 2.7.10.2]
- 101518025: RLA class I histocompatibility antigen, alpha chain 11/11-like [K06751]
- 101519479: class I histocompatibility antigen, Gogo-B*0101 alpha chain-like isoform X1 [K06751]
- 101519729: H-2 class I histocompatibility antigen, Q9 alpha chain-like [K06751]
- 101519974: H-2 class I histocompatibility antigen, Q9 alpha chain-like [K06751]
- 101520226: class I histocompatibility antigen, Gogo-B*0103 alpha chain-like [K06751]
- 101520475: LOW QUALITY PROTEIN: putative HLA class I histocompatibility antigen, alpha chain H [K06751]
- 101520712: putative HLA class I histocompatibility antigen, alpha chain H [K06751]
- 101520958: patr class I histocompatibility antigen, B-2 alpha chain-like [K06751]
- 101523650: HLA class I histocompatibility antigen, alpha chain G-like [K06751]
- 101523895: class I histocompatibility antigen, Gogo-B*0103 alpha chain-like isoform X1 [K06751]
- 101524843: HLA class I histocompatibility antigen, A alpha chain-like [K06751]
- 101525080: HLA class I histocompatibility antigen, A alpha chain-like [K06751]
- 101525155: class I histocompatibility antigen, Gogo-B*0103 alpha chain-like isoform X2 [K06751]
- 101527525: patr class I histocompatibility antigen, A-2 alpha chain-like [K06751]
- 101531661: H-2 class I histocompatibility antigen, Q10 alpha chain-like [K06751]
- 101533457: RLA class I histocompatibility antigen, alpha chain 11/11-like [K06751]
- 101533688: HLA class I histocompatibility antigen, B alpha chain-like [K06751]
- 101534182: HLA class I histocompatibility antigen, B alpha chain-like isoform X1 [K06751]
- 101534674: HLA class I histocompatibility antigen, A alpha chain-like isoform X1 [K06751]
- 101535416: HLA class I histocompatibility antigen, B alpha chain-like [K06751]
- 101516124: HLA class II histocompatibility antigen, DP beta 1 chain-like [K06752]
- 101516365: HLA class II histocompatibility antigen, DP alpha 1 chain-like [K06752]
- 101532154: mamu class II histocompatibility antigen, DR alpha chain [K06752]
- 101532394: HLA class II histocompatibility antigen, DQ beta 1 chain-like [K06752]
- 101533271: H-2 class II histocompatibility antigen, E-S beta chain-like [K06752]
- 101533349: RLA class II histocompatibility antigen, DP alpha-1 chain [K06752]
- 101533755: LOW QUALITY PROTEIN: HLA class II histocompatibility antigen, DRB1 beta chain-like [K06752]
- 101534001: HLA class II histocompatibility antigen, DR beta 3 chain-like [K06752]
- 101534727: H-2 class II histocompatibility antigen, E-S beta chain-like [K06752]
- 101534971: SLA class II histocompatibility antigen, DQ haplotype D alpha chain [K06752]
- 101535219: HLA class II histocompatibility antigen, DO beta chain [K06752]
- 101536192: HLA class II histocompatibility antigen, DM beta chain [K06752]
- 101536435: HLA class II histocompatibility antigen, DM alpha chain [K06752]
- 101536688: HLA class II histocompatibility antigen, DO alpha chain [K06752]
- CXADR (101522312): coxsackievirus and adenovirus receptor [K06788]
- PRF1 (101520330): perforin-1 [K07818]
- RAC2 (101531979): ras-related C3 botulinum toxin substrate 2 isoform X1 [K07860]
- RAC3 (101529472): ras-related C3 botulinum toxin substrate 3 [K07861]
- 101519014: cytochrome c [K08738]
- 101526617: cytochrome c [K08738]
- 101527226: cytochrome c [K08738]
- 105941493: cytochrome c [K08738]
- 105941968: cytochrome c [K08738]
- SGCD (101527974): delta-sarcoglycan [K12563]
- SGCG (101518506): gamma-sarcoglycan [K12564]
- SGCA (101524256): alpha-sarcoglycan [K12565]
- SGCB (101519103): beta-sarcoglycan [K12566]
- CAV3 (101526057): caveolin-3 [K12959]
- NOS1 (101522087): nitric oxide synthase, brain isoform X2 [K13240; EC 1.14.13.39]
- SSPN (101534893): sarcospan [K22194]
- SNTA1 (101529611): alpha-syntrophin [K24063]
- SNTB1 (101516975): beta-syntrophin [K24064]
- SNTB2 (101530281): beta-syntrophin [K24064]
- DTNA (101518365): dystrobrevin alpha [K26998]
- SGCE (101532849): epsilon-sarcoglycan [K27061]
